AGORA2 Advenella mimigardefordensis DPN7: Inositol phosphate metabolism
Organism: Advenella mimigardefordensis DPN7
5 reactions and 4 genes.

1. 5-deoxy-glucuronate isomerase (EC 5.3.1.-), EC 5.3.1.30
   5-Deoxy glucuronic acid ⇌ 2-deoxy-5-keto-D-gluconic acid  (cytosol)
   Genes: MIM_RS13360

2. 2-Deoxy-5-Keto-D-gluconate kinase, EC 2.7.1.92
   ATP + 2-deoxy-5-keto-D-gluconic acid → ADP + 6-phosphonato-5-dehydro-2-deoxy-D-gluconate(3-) + proton  (cytosol)
   Genes: MIM_RS13360 and MIM_RS13365

3. Myo-Inositol 1-Phosphatase, EC 3.1.3.25
   Water + 1D-myo-inositol 1-phosphate(2-) → myo-inositol + hydrogenphosphate  (cytosol)
   Genes: MIM_RS05120 or MIM_RS06570

4. Myo-Inositol 3-Phosphatase, EC 3.1.3.25
   Water + 1D-myo-inositol 3-phosphate(2-) → myo-inositol + hydrogenphosphate  (cytosol)
   Genes: MIM_RS06570 or MIM_RS05120

5. Myo-Inositol 4-Phosphatase, EC 3.1.3.25
   Water + 1D-myo-inositol 4-phosphate(2-) → myo-inositol + hydrogenphosphate  (cytosol)
   Genes: MIM_RS06570 or MIM_RS05120